L-lysine degradation via saccharopine pathway in Acinetobacter higginsii

Class: Amino-acid degradation. Proteins placed by automatic annotation (unreviewed entries).

Sub-pathway: glutaryl-CoA from L-lysine
Step 6 of 6: dihydrolipoyllysine-residue succinyltransferase (EC 2.3.1.61). Genes: F902_03809 (N9SNR7)
  N(6)-[(R)-dihydrolipoyl]-L-lysyl-[protein] + succinyl-CoA = N(6)-[(R)-S(8)-succinyldihydrolipoyl]-L-lysyl-[protein] + CoA [RHEA:15213]
